Selenocompound metabolism - Klebsiella pasteurii
KEGG pathway kpas00450
Organism: Klebsiella pasteurii (Prokaryotes > Bacteria > Enterobacteria > Klebsiella)
Projected from a reference pathway through KEGG orthologs, so not all of it need apply to this organism.
Class: Metabolism > Metabolism of other amino acids

Reactions:
L-Selenocysteine => L-Alanine + Hydrogen selenide. L-Selenocysteine + Reduced acceptor <=> Hydrogen selenide + L-Alanine + Acceptor (R03599, EC 4.4.1.16). Catalysed by cysteine desulfurase / selenocysteine lyase: sufS (LUW96_23400).
Hydrogen selenide => Selenophosphoric acid. ATP + Hydrogen selenide + H2O <=> AMP + Selenophosphoric acid + Orthophosphate (R03595, EC 2.7.9.3). Catalysed by selenide, water dikinase: selD (LUW96_18445).
L-Seryl-tRNA(Sec) + Selenophosphoric acid => L-Selenocysteinyl-tRNA(Sec). L-Seryl-tRNA(Sec) + Selenophosphoric acid <=> L-Selenocysteinyl-tRNA(Sec) + Orthophosphate (R08219, EC 2.9.1.1). Catalysed by L-seryl-tRNA(Ser) seleniumtransferase: selA (LUW96_05680), LUW96_09370.
Selenate => Adenylyl selenate. ATP + Selenate <=> Diphosphate + Adenylyl selenate (R04929, EC 2.7.7.4). Catalysed by sulfate adenylyltransferase subunit 1: cysN (LUW96_01165); sulfate adenylyltransferase subunit 2: cysD (LUW96_01170).
Se-Methyl-L-selenocysteine => Methaneselenol. Se-Methyl-L-selenocysteine + H2O <=> Pyruvate + Ammonia + Methaneselenol (R09366, EC 4.4.1.1). Catalysed by cystathionine gamma-lyase: LUW96_02755, LUW96_23140.
L-Selenocysteine => L-Selenocystathionine. O-Phosphorylhomoserine + L-Selenocysteine <=> L-Selenocystathionine + Orthophosphate (R04944, EC 2.5.1.48). Catalysed by cystathionine gamma-synthase: metB (LUW96_07225).
L-Selenocystathionine => Selenohomocysteine. L-Selenocystathionine + H2O <=> Selenohomocysteine + Ammonia + Pyruvate (R04941, EC 4.4.1.13). Catalysed by cysteine-S-conjugate beta-lyase: metC (LUW96_02825); cysteine-S-conjugate beta-lyase: LUW96_22665.
Selenohomocysteine => L-Selenomethionine. Selenohomocysteine + 5-Methyltetrahydropteroyltri-L-glutamate <=> L-Selenomethionine + Tetrahydropteroyltri-L-glutamate (R09365, EC 2.1.1.13, 2.1.1.14). Catalysed by 5-methyltetrahydrofolate--homocysteine methyltransferase: metH (LUW96_08220); 5-methyltetrahydropteroyltriglutamate--homocysteine methyltransferase: metE (LUW96_07740), LUW96_22100.
L-Selenomethionine => Methaneselenol. L-Selenomethionine + H2O <=> Methaneselenol + Ammonia + 2-Oxobutanoate (R04770, EC 4.4.1.1). Catalysed by cystathionine gamma-lyase: LUW96_02755, LUW96_23140.
L-Selenomethionine => Selenomethionyl-tRNA(Met). ATP + L-Selenomethionine + tRNA(Met) <=> AMP + Diphosphate + Selenomethionyl-tRNA(Met) (R04773, EC 6.1.1.10). Catalysed by methionyl-tRNA synthetase: metG (LUW96_26245).
L-Selenocysteine => L-Selenocystathionine. O-Succinyl-L-homoserine + L-Selenocysteine <=> L-Selenocystathionine + Succinate (R04946, EC 2.5.1.48). Catalysed by cystathionine gamma-synthase: metB.
Selenate => Selenite. Selenite + H2O + Ferricytochrome c <=> Selenate + Ferrocytochrome c (R07229, EC 1.97.1.9). Catalysed by Tat-targeted selenate reductase subunit YnfE: LUW96_22300; putative selenate reductase: ygfK (LUW96_23940).
Selenite => Hydrogen selenide. Hydrogen selenide + 3 NADP+ + 3 H2O <=> Selenite + 3 NADPH + 5 H+ (R03596, EC 1.8.1.9). Catalysed by thioredoxin reductase (NADPH): trxB (LUW96_16620).
Methylselenic acid => Methaneselenol. 2 NADPH + 2 H+ + Methylselenic acid <=> 2 NADP+ + 2 H2O + Methaneselenol (R09372, EC 1.8.1.9). Catalysed by thioredoxin reductase (NADPH): trxB.
